Transferases: glycosyltransferases (EC 2.4) in the metabolic network bigg_iEK1008 of Mycobacterium tuberculosis (strain ATCC 25618 / H37Rv)

- Nicotinate-nucleotide dimethylbenzimidazole phosphoribosyltransferase (NNDMBRT): nicotinate beta-D-ribonucleotide + 5,6-dimethylbenzimidazole => alpha-ribazole 5'-phosphate + H(+) + nicotinate [cytoplasm]. Genes: cobT. EC 2.4.2.21
- Purine-nucleoside phosphorylase (Inosine) (PUNP5): alpha-D-ribose 1-phosphate + hypoxanthine <=> inosine + phosphate [cytoplasm]. Genes: deoD. EC 2.4.2.1
- Purine-nucleoside phosphorylase (Adenosine) (PUNP1): alpha-D-ribose 1-phosphate + adenine <=> adenosine + phosphate [cytoplasm]. Genes: deoD. EC 2.4.2.1
- Guanine phosphoribosyltransferase (GUAPRT): 5-phospho-alpha-D-ribose 1-diphosphate + guanine => GMP + diphosphate [cytoplasm]. Genes: hpt. EC 2.4.2.8
- Hypoxanthine phosphoribosyltransferase (Hypoxanthine) (HXPRT): 5-phospho-alpha-D-ribose 1-diphosphate + hypoxanthine => IMP + diphosphate [cytoplasm]. Genes: hpt. EC 2.4.2.8
- Purine-nucleoside phosphorylase (Deoxyadenosine) (PUNP2): 2-deoxy-alpha-D-ribose 1-phosphate + adenine <=> 2'-deoxyadenosine + phosphate [cytoplasm]. Genes: deoD. EC 2.4.2.1
- Purine-nucleoside phosphorylase (Guanosine) (PUNP3): alpha-D-ribose 1-phosphate + guanine <=> guanosine + phosphate [cytoplasm]. Genes: deoD. EC 2.4.2.1
- Purine-nucleoside phosphorylase (Deoxyguanosine) (PUNP4): 2-deoxy-alpha-D-ribose 1-phosphate + guanine <=> 2'-deoxyguanosine + phosphate [cytoplasm]. EC 2.4.2.1
- Purine-nucleoside phosphorylase (Deoxyinosine) (PUNP6): 2-deoxy-alpha-D-ribose 1-phosphate + hypoxanthine <=> 2'-deoxyinosine + phosphate [cytoplasm]. Genes: deoD. EC 2.4.2.1
- UDP-N-acetylglucosamine-N-acetylmuramyl-(pentapeptide)pyrophosphoryl-undecaprenol N-acetylglucosamine transferase (UAGPT2): UDP-N-acetyl-alpha-D-glucosamine + Undecaprenyl-diphospho-N-acetylmuramoyl-L-alanyl-gamma-D-glutamyl-L-lysyl-D-alanyl-D-alanine => UDP + Undecaprenyl-diphospho-N-acetylmuramoyl-(N-acetylglucosamine)-L-alanyl-gamma-D-glutamyl-L-lysyl-D-alanyl-D-alanine [cytoplasm]. Genes: murG. EC 2.4.1.227
- UDP-N-acetylglucosamine-N-acetylmuramyl-(pentapeptide)pyrophosphoryl-undecaprenol N-acetylglucosamine transferase (UAGPT3): UDP-N-acetyl-alpha-D-glucosamine + Undecaprenyl-diphospho-N-acetylmuramoyl-L-alanyl-D-glutamyl-meso-2,6-diaminopimeloyl-D-alanyl-D-alanine => UDP + H(+) + Undecaprenyl-diphospho-N-acetylmuramoyl-(N-acetylglucosamine)-L-ala-D-glu-meso-2,6-diaminopimeloyl-D-ala-D-ala [cytoplasm]. Genes: murG. EC 2.4.1.227
- ATP phosphoribosyltransferase (ATPPRT): 5-phospho-alpha-D-ribose 1-diphosphate + ATP + 3 H(+) => diphosphate + 1-(5-Phosphoribosyl)-ATP [cytoplasm]. Genes: hisG. EC 2.4.2.17
- Glutamine phosphoribosyldiphosphate amidotransferase (GLUPRT): 5-phospho-alpha-D-ribose 1-diphosphate + L-glutamine + H2O => diphosphate + 5-phospho-beta-D-ribosylamine + L-glutamate [cytoplasm]. Genes: purF. EC 2.4.2.14
- 5 methylthioadenosine phosphorylase (MTAP): S-methyl-5'-thioadenosine + phosphate => 5-(methylsulfanyl)-alpha-D-ribose 1-phosphate + adenine [cytoplasm]. Genes: Rv0535. EC 2.4.2.28
- NAPRTase (rev) (NAPRT): nicotinate beta-D-ribonucleotide + diphosphate <=> 5-phospho-alpha-D-ribose 1-diphosphate + H(+) + nicotinate [cytoplasm]. Genes: pncB1 or pncB2. EC 2.4.2.11
- Nicotinate-nucleotide diphosphorylase (carboxylating) (NNDPR): 5-phospho-alpha-D-ribose 1-diphosphate + 2 H(+) + quinolinate => nicotinate beta-D-ribonucleotide + diphosphate + CO2 [cytoplasm]. Genes: nadC. EC 2.4.2.19
- Orotate phosphoribosyltransferase (ORPT): orotidine 5'-phosphate + diphosphate <=> 5-phospho-alpha-D-ribose 1-diphosphate + orotate [cytoplasm]. Genes: pyrE. EC 2.4.2.10
- Purine-nucleoside phosphorylase (Xanthosine) (PUNP7): alpha-D-ribose 1-phosphate + xanthine <=> xanthosine + phosphate [cytoplasm]. Genes: deoD. EC 2.4.2.1
- UDP N acetylglucosamine N acetylmuramyl pentapeptide pyrophosphoryl undecaprenol N acetylglucosamine transferase (UAGPT1): UDP-N-acetyl-alpha-D-glucosamine + Undecaprenyl-diphospho-N-acetylmuramoyl-L-alanyl-D-glutamyl-L-lysyl- D-alanyl-D-alanine => UDP + undecaprenyldiphospho-N-acetyl-(N-acetylglucosaminyl)muramoyl-L-alanyl-D-glutamyl-L-lysyl-D-alanyl-D-alanine [cytoplasm]. Genes: murG. EC 2.4.1.227
- Xanthine phosphoribosyltransferase (XPPT): 5-phospho-alpha-D-ribose 1-diphosphate + xanthine => XMP + diphosphate [cytoplasm]. Genes: hpt. EC 2.4.2.8
- Adenine phosphoribosyltransferase (ADPT): 5-phospho-alpha-D-ribose 1-diphosphate + adenine => diphosphate + AMP [cytoplasm]. Genes: apt. EC 2.4.2.7
- Anthranilate phosphoribosyltransferase (ANPRT): 5-phospho-alpha-D-ribose 1-diphosphate + anthranilate => diphosphate + N-(5-phospho-beta-D-ribosyl)anthranilate [cytoplasm]. Genes: trpD. EC 2.4.2.18
- Thymidine phosphorylase (TMDPP): 2-deoxy-alpha-D-ribose 1-phosphate + thymine <=> thymidine + phosphate [cytoplasm]. Genes: deoA. EC 2.4.2.4
- Deoxyuridine phosphorylase (DURIPP): 2-deoxy-alpha-D-ribose 1-phosphate + uracil <=> 2'-deoxyuridine + phosphate [cytoplasm]. EC 2.4.2.1, 2.4.2.4, 2.4.2.2, 2.4.2.3
- Alpha,alpha-trehalose-phosphate synthase (UDP-forming) (TRE6PS): D-glucose 6-phosphate + UDP-alpha-D-glucose => UDP + alpha,alpha-trehalose 6-phosphate + H(+) [cytoplasm]. Genes: otsA. EC 2.4.1.15
- MNXR86162 (PEPA): D-maltose + phosphate => alpha-maltose 6'-phosphate + H2O [cytoplasm]. Genes: pepA. EC 2.4.1.25, 2.4.1.63, 2.4.1.8, 1.11.1.13
- Uracil phosphoribosyltransferase (UPPRT): 5-phospho-alpha-D-ribose 1-diphosphate + uracil => diphosphate + UMP [cytoplasm]. Genes: upp. EC 2.4.2.9
- Phosphoribose transferase (undecaprenyl phosphate) (DCPT): 5-phospho-alpha-D-ribose 1-diphosphate + trans,octa-cis-decaprenyl phosphate + H(+) => diphosphate + trans,octa-cis-decaprenylphospho-beta-D-ribofuranose 5-phosphate [cytoplasm]. Genes: ubiA. EC 2.4.2.45
